Glycine, serine and threonine metabolism - Thermotoga maritima MSB8
KEGG pathway tmw00260
Organism: Thermotoga maritima MSB8 (Prokaryotes > Bacteria > Thermotogota > Thermotoga)
Projected from a reference pathway through KEGG orthologs, so not all of it need apply to this organism.
Class: Metabolism > Amino acid metabolism

Serine is derived from 3-phospho-D-glycerate, an intermediate of glycolysis, and glycine is derived from serine. Threonine is an essential amino acid, which animals cannot synthesize. In bacteria and plants, threonine is derived from aspartate.

Threonine biosynthesis, aspartate => homoserine => threonine (module M00018, complete in this genome):
1) L-Aspartate => 4-Phospho-L-aspartate. ATP + L-Aspartate <=> ADP + 4-Phospho-L-aspartate (R00480, EC 2.7.2.4). Catalysed by aspartate kinase: THMA_1550; bifunctional aspartokinase / homoserine dehydrogenase 1: THMA_0560.
2) 4-Phospho-L-aspartate => L-Aspartate 4-semialdehyde. L-Aspartate 4-semialdehyde + Orthophosphate + NADP+ <=> 4-Phospho-L-aspartate + NADPH + H+ (R02291, EC 1.2.1.11). Catalysed by aspartate-semialdehyde dehydrogenase: THMA_1555.
3) L-Aspartate 4-semialdehyde <=> L-Homoserine. L-Homoserine + NAD+ <=> L-Aspartate 4-semialdehyde + NADH + H+ (R01773, EC 1.1.1.3). Catalysed by bifunctional aspartokinase / homoserine dehydrogenase 1: THMA_0560. Alternatively: L-Homoserine + NADP+ <=> L-Aspartate 4-semialdehyde + NADPH + H+ (R01775, EC 1.1.1.3). Catalysed by bifunctional aspartokinase / homoserine dehydrogenase 1: THMA_0560.
4) L-Homoserine => O-Phospho-L-homoserine. ATP + L-Homoserine <=> ADP + O-Phospho-L-homoserine (R01771, EC 2.7.1.39). Catalysed by homoserine kinase: THMA_0558.
5) O-Phospho-L-homoserine => L-Threonine. O-Phospho-L-homoserine + H2O <=> L-Threonine + Orthophosphate (R01466, EC 4.2.3.1). Catalysed by threonine synthase: THMA_0559.

Glycine cleavage system (module M00621, complete in this genome):
1) Glycine + Lipoylprotein <=> [Protein]-S8-aminomethyldihydrolipoyllysine + CO2 (R03425, EC 1.4.4.2). Catalysed by glycine cleavage system P protein (glycine dehydrogenase) subunit 1: THMA_0220; glycine cleavage system P protein (glycine dehydrogenase) subunit 2: THMA_0221.
2) [Protein]-S8-aminomethyldihydrolipoyllysine + Tetrahydrofolate <=> Dihydrolipoylprotein + 5,10-Methylenetetrahydrofolate + Ammonia (R04125, EC 2.1.2.10). Catalysed by glycine cleavage system T protein (aminomethyltransferase): THMA_0218.
3) Dihydrolipoylprotein => Lipoylprotein. Dihydrolipoylprotein + NAD+ <=> Lipoylprotein + NADH + H+ (R03815, EC 1.8.1.4). Catalysed by dihydrolipoyl dehydrogenase: THMA_0388.
4) From the substrate of step 2: Glycine + Tetrahydrofolate => Ammonia + 5,10-Methylenetetrahydrofolate. Glycine + Tetrahydrofolate + NAD+ <=> 5,10-Methylenetetrahydrofolate + Ammonia + CO2 + NADH + H+ (R01221, EC 1.4.1.27). Catalysed by glycine cleavage system P protein (glycine dehydrogenase) subunit 1: THMA_0220; glycine cleavage system P protein (glycine dehydrogenase) subunit 2: THMA_0221; dihydrolipoyl dehydrogenase: THMA_0388; glycine cleavage system T protein (aminomethyltransferase): THMA_0218; glycine cleavage system H protein: THMA_0219.

Serine biosynthesis, glycerate-3P => serine (module M00020, partly present):
1) 3-Phospho-D-glycerate <=> 3-Phosphonooxypyruvate. 3-Phospho-D-glycerate + NAD+ <=> 3-Phosphonooxypyruvate + NADH + H+ (R01513, EC 1.1.1.95). Catalysed by D-3-phosphoglycerate dehydrogenase / 2-oxoglutarate reductase: THMA_0334.
2) 3-Phosphonooxypyruvate <=> O-Phospho-L-serine. Reaction R04173. No gene is listed for this step.
3) O-Phospho-L-serine => L-Serine. O-Phospho-L-serine + H2O <=> L-Serine + Orthophosphate (R00582, EC 3.1.3.3). Catalysed by phosphoserine phosphatase: THMA_1400.

Further reactions:
  Glycine <=> L-Serine. 5,10-Methylenetetrahydrofolate + Glycine + H2O <=> Tetrahydrofolate + L-Serine (R00945, EC 2.1.2.1). Catalysed by glycine hydroxymethyltransferase: glyA (THMA_0736).
  L-Serine => Pyruvate. L-Serine <=> Pyruvate + Ammonia (R00220, EC 4.3.1.19). Catalysed by threonine dehydratase: THMA_0364.
  L-Threonine <=> Glycine. L-Threonine <=> Glycine + Acetaldehyde (R00751, EC 4.1.2.48). Catalysed by threonine aldolase: THMA_1786.
  Glycine <=> L-Allothreonine. L-Allothreonine <=> Glycine + Acetaldehyde (R06171, EC 4.1.2.48). Catalysed by threonine aldolase: THMA_1786.
  L-Threonine => 2-Oxobutanoate. L-Threonine <=> 2-Oxobutanoate + Ammonia (R00996, EC 4.3.1.19). Catalysed by threonine dehydratase: THMA_0364.
  L-Serine <=> Hydroxypyruvate. L-Serine + Pyruvate <=> Hydroxypyruvate + L-Alanine (R00585, EC 2.6.1.51). Catalysed by serine---pyruvate transaminase: THMA_1429.
  L-Serine => L-Tryptophan. L-Serine + Indoleglycerol phosphate <=> L-Tryptophan + D-Glyceraldehyde 3-phosphate + H2O (R02722, EC 4.2.1.20). Catalysed by tryptophan synthase alpha chain: THMA_0132; tryptophan synthase beta chain: THMA_0133; tryptophan synthase beta chain: THMA_0552.
  D-Glycerate <=> Hydroxypyruvate. D-Glycerate + NAD+ <=> Hydroxypyruvate + NADH + H+ (R01388, EC 1.1.1.81). Catalysed by hydroxypyruvate reductase: THMA_1430.
  D-Glycerate <=> Hydroxypyruvate. D-Glycerate + NADP+ <=> Hydroxypyruvate + NADPH + H+ (R01392, EC 1.1.1.81). Catalysed by hydroxypyruvate reductase: THMA_1430.
  D-Glycerate => 2-Phospho-D-glycerate. D-Glycerate + ATP <=> 2-Phospho-D-glycerate + ADP (R08572, EC 2.7.1.165). Catalysed by glycerate 2-kinase: THMA_1620.
  2-Phospho-D-glycerate <=> 3-Phospho-D-glycerate (R01518, EC 5.4.2.12). Catalysed by 2,3-bisphosphoglycerate-independent phosphoglycerate mutase: THMA_1818.

Modules complete in this genome:
  Threonine biosynthesis, aspartate => homoserine => threonine (M00018)
  Glycine cleavage system (M00621)
